A KEGG organism pathway
Organism: Seriola lalandi dorsalis (Yellowtail amberjack) (Eukaryotes > Animals > Fishes > other Teleostei)
Derived from the reference map by orthology, which does not show that the pathway is active here.

## Interactions and regulation (reference wiring, genes placed by orthology)
* Key: -> activation, -| inhibition, => induced expression, =| repressed expression, --- binding, -+- dissociation, ..> indirect effect, -/- lost interaction, ... state change.
* spdya -> cdk1; cdk2
* Progesterone -> pgr
* pgr -> pik3cd group (pik3cd, pik3cb, pik3r2, pik3r3b, pik3r1, 111661265 [PIK3CA_B_D], 111671654 [PIK3CA_B_D], 111673607 [PIK3CA_B_D], 111651451 [PIK3R1_2_3], 111670553 [PIK3R1_2_3], 111649932 [PIK3R1_2_3]); mapk10 group (mapk10, mapk8a, mapk9, mapk13, mapk14a, mapk14b, mapk12b, mapk12a, mapk11, 111664771 [JNK], 111653210 [P38])
* gnai3 group (gnai3, gnai2b, gnai1, 111652220 [GNAI], 111671247 [GNAI]) -| adcy2b group (adcy2b, adcy3a, adcy3b, adcy5, adcy6, adcy7, adcy8, adcy9b, adcy9a, 111671788 [ADCY1], 111670478 [ADCY1], 111661694 [ADCY2], 111655934 [ADCY2], 111670684 [ADCY6], 111650568 [ADCY8], 111646845 [ADCY8])
* adcy2b group is linked to prkacaa/prkacab/prkacba via 3',5'-Cyclic AMP
* aurka -> cpeb2 group (cpeb2, cpeb3, cpeb1b, cpeb4b, 111664655 [CPEB], 111669043 [CPEB]) (phosphorylation)
* hsp90aa1.2/hsp90aa1.1/hsp90ab1 -> mos
* mos -> map2k1 (phosphorylation)
* map2k1 -> mapk3/mapk1 (phosphorylation)
* mapk3/mapk1 -> rps6ka1 group (rps6ka1, rps6kal, rps6ka3b, 111645936 [RPS6KA]) (phosphorylation)
* rps6ka1 group -> bub1 (phosphorylation)
* rps6ka1 group -| pkmyt1 (phosphorylation)
* pkmyt1 -| cdk1 (phosphorylation)
* bub1 ..> mad1l1/mad2l1/mad2l2
* mad1l1/mad2l1/mad2l2 -| fzr1b/111652616 [CDH1]/111650176 [CDH1]
* fzr1b/111652616 [CDH1]/111650176 [CDH1] ..> anapc1 group (anapc1, anapc2, cdc27, anapc4, anapc5, cdc16, anapc7, cdc23, anapc10, anapc11, cdc26, anapc13, anapc15, anapc16, 111665035 [APC3])
* plk1 -> cdc25b (phosphorylation)
* cdc25b -> cdk1 (dephosphorylation)
* ins/111672131 [INS]/111664630 [INS] -> igf1ra/111672288 [IGF1R]
* igf1ra/111672288 [IGF1R] ..> pik3cd group; kras/111649083 [KRAS]
* pik3cd group is linked to akt2 group (akt2, akt3b, akt1, akt3a, 111653974 [AKT]) via Phosphatidylinositol-3,4,5-trisphosphate/1-Phosphatidyl-1D-myo-inositol 3,4-bisphosphate
* akt2 group -> pde3b (phosphorylation)
* kras/111649083 [KRAS] -> braf/raf1a/araf
* igf1/igf3 -> igf1ra/111672288 [IGF1R]
* ccnb1 --- cdk1

## Genes
* pgr (111654067): progesterone receptor [K08556]
* 111651451: phosphoinositide-3-kinase regulatory subunit alpha/beta/delta [K02649]
* pik3r2 (111671089): phosphoinositide-3-kinase regulatory subunit alpha/beta/delta [K02649]
* 111670553: phosphoinositide-3-kinase regulatory subunit alpha/beta/delta [K02649]
* pik3r3b (111671597): phosphatidylinositol 3-kinase regulatory subunit gamma isoform X1 [K02649]
* 111649932: phosphoinositide-3-kinase regulatory subunit alpha/beta/delta [K02649]
* pik3r1 (111666834): phosphatidylinositol 3-kinase regulatory subunit alpha isoform X1 [K02649]
* 111661265: phosphatidylinositol 4,5-bisphosphate 3-kinase catalytic subunit alpha isoform [K00922; EC 2.7.1.153]
* pik3cd (111670636): phosphatidylinositol 4,5-bisphosphate 3-kinase catalytic subunit delta isoform [K00922; EC 2.7.1.153]
* 111671654: phosphatidylinositol 4,5-bisphosphate 3-kinase catalytic subunit alpha isoform-like isoform X1 [K00922; EC 2.7.1.153]
* 111673607: phosphatidylinositol 4,5-bisphosphate 3-kinase catalytic subunit alpha isoform-like isoform X1 [K00922; EC 2.7.1.153]
* pik3cb (111668884): phosphatidylinositol 4,5-bisphosphate 3-kinase catalytic subunit beta isoform [K00922; EC 2.7.1.153]
* mapk10 (111656807): mitogen-activated protein kinase 10 isoform X1 [K04440; EC 2.7.11.24]
* mapk8a (111658196): mitogen-activated protein kinase 8-like isoform X1 [K04440; EC 2.7.11.24]
* 111664771: mitogen-activated protein kinase 8 [K04440; EC 2.7.11.24]
* mapk9 (111646556): mitogen-activated protein kinase 9-like [K04440; EC 2.7.11.24]
* mapk13 (111650024): mitogen-activated protein kinase 13-like [K04441; EC 2.7.11.24]
* mapk14a (111670673): mitogen-activated protein kinase 14A-like isoform X1 [K04441; EC 2.7.11.24]
* mapk14b (111667674): mitogen-activated protein kinase 14A isoform X1 [K04441; EC 2.7.11.24]
* mapk12b (111667284): mitogen-activated protein kinase 12-like [K04441; EC 2.7.11.24]
* 111653210: mitogen-activated protein kinase 14A-like [K04441; EC 2.7.11.24]
* mapk12a (111661800): mitogen-activated protein kinase 12-like [K04441; EC 2.7.11.24]
* mapk11 (111667336): mitogen-activated protein kinase 11-like [K04441; EC 2.7.11.24]
* gnai3 (111670653): guanine nucleotide-binding protein G(k) subunit alpha-like [K04630]
* gnai2b (111657868): guanine nucleotide-binding protein G(i) subunit alpha-2 [K04630]
* gnai1 (111660025): guanine nucleotide-binding protein G(i) subunit alpha-1 [K04630]
* 111652220: guanine nucleotide-binding protein G(i) subunit alpha-2-like [K04630]
* 111671247: guanine nucleotide-binding protein G(i) subunit alpha-1 [K04630]
* 111671788: adenylate cyclase type 1-like isoform X1 [K08041; EC 4.6.1.1]
* 111670478: adenylate cyclase type 1-like isoform X1 [K08041; EC 4.6.1.1]
* adcy2b (111671420): adenylate cyclase type 2 isoform X1 [K08042; EC 4.6.1.1]
* 111661694: adenylate cyclase type 2-like [K08042; EC 4.6.1.1]
* 111655934: adenylate cyclase type 2-like [K08042; EC 4.6.1.1]
* adcy3a (111664165): adenylate cyclase type 3-like [K08043; EC 4.6.1.1]
* adcy3b (111672734): adenylate cyclase type 3-like [K08043; EC 4.6.1.1]
* adcy5 (111657529): adenylate cyclase type 5 [K08045; EC 4.6.1.1]
* 111670684: adenylate cyclase type 6-like [K08046; EC 4.6.1.1]
* adcy6 (111671536): adenylate cyclase type 6 [K08046; EC 4.6.1.1]
* adcy7 (111672304): adenylate cyclase type 7 isoform X1 [K08047; EC 4.6.1.1]
* adcy8 (111647103): adenylate cyclase type 8 isoform X1 [K08048; EC 4.6.1.1]
* 111650568: adenylate cyclase type 8-like isoform X1 [K08048; EC 4.6.1.1]
* 111646845: adenylate cyclase type 8-like isoform X1 [K08048; EC 4.6.1.1]
* adcy9b (111667563): adenylate cyclase type 9 [K08049; EC 4.6.1.1]
* adcy9a (111665544): adenylate cyclase type 9-like [K08049; EC 4.6.1.1]
* prkacaa (111653688): cAMP-dependent protein kinase catalytic subunit alpha isoform X1 [K04345; EC 2.7.11.11]
* prkacab (111665555): cAMP-dependent protein kinase catalytic subunit alpha [K04345; EC 2.7.11.11]
* prkacba (111658500): cAMP-dependent protein kinase catalytic subunit beta-like isoform X1 [K04345; EC 2.7.11.11]
* aurka (111650970): aurora kinase A [K11481; EC 2.7.11.1]
* cpeb2 (111671714): cytoplasmic polyadenylation element-binding protein 2-like isoform X1 [K02602]
* cpeb3 (111669519): cytoplasmic polyadenylation element-binding protein 3-like isoform X1 [K02602]
* 111664655: cytoplasmic polyadenylation element-binding protein 4 isoform X1 [K02602]
* cpeb1b (111651659): cytoplasmic polyadenylation element-binding protein 1 isoform X1 [K02602]
* 111669043: cytoplasmic polyadenylation element-binding protein 4-like [K02602]
* cpeb4b (111672072): cytoplasmic polyadenylation element-binding protein 4-like isoform X1 [K02602]
* spdya (111656284): speedy protein A [K08694]
* cdk2 (111667739): cyclin-dependent kinase 2 [K02206; EC 2.7.11.22]
* cdk1 (111669394): cyclin-dependent kinase 1 [K02087; EC 2.7.11.22, 2.7.11.23]
* ccna1 (111662685): cyclin-A1 [K06627]
* ccna2 (111644649): cyclin-A2 [K06627]
* 111650294: cyclin-A2-like [K06627]
* mos (111665502): proto-oncogene serine/threonine-protein kinase mos [K04367; EC 2.7.11.1]
* hsp90aa1.2 (111672729): heat shock protein HSP 90-alpha [K04079]
* hsp90aa1.1 (111672730): heat shock protein HSP 90-alpha 1 [K04079]
* hsp90ab1 (111661412): heat shock protein HSP 90-beta isoform X1 [K04079]
* map2k1 (111667016): dual specificity mitogen-activated protein kinase kinase 1 isoform X1 [K04368; EC 2.7.12.2]
* mapk3 (111657703): mitogen-activated protein kinase 1-like [K04371; EC 2.7.11.24]
* mapk1 (111660943): mitogen-activated protein kinase 1 [K04371; EC 2.7.11.24]
* 111645936: ribosomal protein S6 kinase alpha-2-like [K04373; EC 2.7.11.1]
* rps6ka1 (111649832): ribosomal protein S6 kinase alpha-1 isoform X1 [K04373; EC 2.7.11.1]
* rps6kal (111646474): ribosomal protein S6 kinase alpha-6 isoform X1 [K04373; EC 2.7.11.1]
* rps6ka3b (111647316): ribosomal protein S6 kinase alpha-3-like [K04373; EC 2.7.11.1]
* pkmyt1 (111652267): membrane-associated tyrosine- and threonine-specific cdc2-inhibitory kinase [K06633; EC 2.7.11.1]
* ccnb1 (111650108): G2/mitotic-specific cyclin-B1 [K05868]
* ccnb2 (111656616): G2/mitotic-specific cyclin-B2 [K21770]
* ccnp (111665458): cyclin N-terminal domain-containing protein 2 [K21770]
* ccnb3 (111667104): G2/mitotic-specific cyclin-B3 [K21771]
* stk10 (111672132): serine/threonine-protein kinase 10-like [K08837; EC 2.7.11.1]
* plk1 (111672930): serine/threonine-protein kinase PLK1 [K06631; EC 2.7.11.21]
* cdc25b (111672807): M-phase inducer phosphatase 1-like [K05866; EC 3.1.3.48]
* ins (111653396): insulin [K04526]
* 111672131: insulin [K04526]
* 111664630: insulin [K04526]
* igf1 (111664700): insulin-like growth factor I [K05459]
* igf3 (111658878): insulin-like growth factor 1 [K05459]
* 111672288: insulin-like growth factor 1 receptor isoform X1 [K05087; EC 2.7.10.1]
* igf1ra (111653328): insulin-like growth factor 1 receptor [K05087; EC 2.7.10.1]
* akt2 (111665447): RAC-beta serine\/threonine-protein kinase [K04456; EC 2.7.11.1]
* akt3b (111659458): RAC-gamma serine\/threonine-protein kinase-like [K04456; EC 2.7.11.1]
* akt1 (111673263): RAC-alpha serine/threonine-protein kinase isoform X1 [K04456; EC 2.7.11.1]
* 111653974: RAC-beta serine\/threonine-protein kinase-like [K04456; EC 2.7.11.1]
* akt3a (111645313): RAC-gamma serine\/threonine-protein kinase [K04456; EC 2.7.11.1]
* pde3b (111654499): cGMP-inhibited 3',5'-cyclic phosphodiesterase B isoform X1 [K13296; EC 3.1.4.17]
* 111649083: GTPase KRas [K07827]
* kras (111655355): GTPase KRas isoform X1 [K07827]
* araf (111647945): serine\/threonine-protein kinase A-Raf-like [K08845; EC 2.7.11.1]
* braf (111664218): serine/threonine-protein kinase B-raf isoform X1 [K04365; EC 2.7.11.1]
* raf1a (111672203): RAF proto-oncogene serine/threonine-protein kinase isoform X1 [K04366; EC 2.7.11.1]
* bub1 (111645188): mitotic checkpoint serine/threonine-protein kinase BUB1 isoform X1 [K02178; EC 2.7.11.1]
* mad1l1 (111672999): mitotic spindle assembly checkpoint protein MAD1 [K06679]
* mad2l1 (111668008): mitotic spindle assembly checkpoint protein MAD2A [K02537]
* mad2l2 (111656219): mitotic spindle assembly checkpoint protein MAD2B [K13728]
* 111652616: cell division cycle 20-like protein 1, cofactor of APC complex [K03364]
* fzr1b (111670545): cell division cycle 20-like protein 1, cofactor of APC complex [K03364]
* 111650176: cell division cycle 20-like protein 1, cofactor of APC complex [K03364]
* anapc1 (111645306): anaphase-promoting complex subunit 1 isoform X1 [K03348]
* anapc2 (111651170): anaphase-promoting complex subunit 2 [K03349]
* cdc27 (111657528): cell division cycle protein 27 homolog [K03350]
* 111665035: anaphase-promoting complex subunit 3 [K03350]
* anapc4 (111660125): anaphase-promoting complex subunit 4 isoform X1 [K03351]
* anapc5 (111644882): anaphase-promoting complex subunit 5 [K03352]
* cdc16 (111653849): cell division cycle protein 16 homolog [K03353]
* anapc7 (111648033): anaphase-promoting complex subunit 7 [K03354]
* cdc23 (111666235): cell division cycle protein 23 homolog [K03355]
* anapc10 (111673192): anaphase-promoting complex subunit 10 [K03357]
* anapc11 (111660402): anaphase-promoting complex subunit 11 [K03358]
* cdc26 (111670249): anaphase-promoting complex subunit CDC26 [K03359]
* anapc13 (111666109): anaphase-promoting complex subunit 13 [K12456]
* anapc15 (111655307): anaphase-promoting complex subunit 15 [K25228]
* anapc16 (111660209): anaphase-promoting complex subunit 16 [K25229]
* kif22 (111658691): kinesin-like protein KIF22 [K10403]

## Compounds on the reference map, across all species
Progesterone; 3',5'-Cyclic AMP; Phosphatidylinositol-3,4,5-trisphosphate; 1-Phosphatidyl-1D-myo-inositol 3,4-bisphosphate

This pathway is Progesterone-mediated oocyte maturation - Seriola lalandi dorsalis (Yellowtail amberjack).
KEGG pathway slal04914
Class: Organismal Systems > Endocrine system

Xenopus oocytes are naturally arrested at G2 of meiosis I. Exposure to either insulin/IGF-1 or the steroid hormone progesterone breaks this arrest and induces resumption of the two meiotic division cycles and maturation of the oocyte into a mature, fertilizable egg. This process is termed oocyte maturation. The transition is accompanied by an increase in maturation promoting factor (MPF or Cdc2/cyclin B) which precedes germinal vesicle breakdown (GVBD). Most reports point towards the Mos-MEK1-ERK2 pathway [where ERK is an extracellular signal-related protein kinase, MEK is a MAPK/ERK kinase and Mos is a p42(MAPK) activator] and the polo-like kinase/CDC25 pathway as responsible for the activation of MPF in meiosis, most likely triggered by a decrease in cAMP.

## Related pathways
* MAPK signaling pathway; Cell cycle
